Organism: Prasinoderma coloniale
Source: MapMan bin assignment (PLAZA 5.0)

Subgroup 1 (2):
PRCOL_00005372 PRCOL_00006007

Subgroup 2 (1):
PRCOL_00004297

MapMan bin: RNA processing > RNA chaperone activities
Identifier: 16.7
Parent bin: RNA processing
Child terms with annotated genes: RNA processing > RNA chaperone activities > RNA chaperone (CSP) (2); RNA processing > RNA chaperone activities > RNA chaperone (LA/IRP2) (1)
